Organism: Spirodela polyrhiza
Source: MapMan bin assignment (MapMan store resource 545)

Genes assigned to this bin (1):
- spipo15g0011200

MapMan bin: Cytoskeleton organisation > microfilament network > actin polymerisation > Arp2/3 actin polymerization initiation complex > component ArpC3
Identifier: 20.2.2.1.5
Parent bin: Cytoskeleton organisation > microfilament network > actin polymerisation > Arp2/3 actin polymerization initiation complex
